Ribosome - Tateyamaria omphalii
KEGG pathway tom03010
Organism: Tateyamaria omphalii (Prokaryotes > Bacteria > Alphaproteobacteria > Tateyamaria)
The steps and any description are KEGG's general ones. This genome's genes are matched to them by orthology.
Class: Genetic Information Processing > Translation

## Genes
- BWR18_03490: 30S ribosomal protein S1 [K02945]
- BWR18_07185: 30S ribosomal protein S2 [K02967]
- BWR18_13140: 30S ribosomal protein S3 [K02982]
- BWR18_11715: 30S ribosomal protein S4 [K02986]
- BWR18_13070: 30S ribosomal protein S5 [K02988]
- BWR18_05135: 30S ribosomal protein S6 [K02990]
- BWR18_13205: 30S ribosomal protein S7 [K02992]
- BWR18_13085: 30S ribosomal protein S8 [K02994]
- BWR18_07920: 30S ribosomal protein S9 [K02996]
- BWR18_13190: 30S ribosomal protein S10 [K02946]
- BWR18_13020: 30S ribosomal protein S11 [K02948]
- BWR18_13210: 30S ribosomal protein S12 [K02950]
- BWR18_13025: 30S ribosomal protein S13 [K02952]
- BWR18_13090: 30S ribosomal protein S14 [K02954]
- BWR18_17975: 30S ribosomal protein S15 [K02956]
- BWR18_13975: 30S ribosomal protein S16 [K02959]
- BWR18_13110: 30S ribosomal protein S17 [K02961]
- BWR18_05130: 30S ribosomal protein S18 [K02963]
- BWR18_13150: 30S ribosomal protein S19 [K02965]
- BWR18_16310: 30S ribosomal protein S20 [K02968]
- BWR18_14370: 30S ribosomal protein S21 [K02970]
- BWR18_13360: 50S ribosomal protein L1 [K02863]
- BWR18_13155: 50S ribosomal protein L2 [K02886]
- BWR18_13185: 50S ribosomal protein L3 [K02906]
- BWR18_13180: 50S ribosomal protein L4 [K02926]
- BWR18_13095: 50S ribosomal protein L5 [K02931]
- BWR18_13080: 50S ribosomal protein L6 [K02933]
- BWR18_13330: 50S ribosomal protein L7/L12 [K02935]
- BWR18_05125: 50S ribosomal protein L9 [K02939]
- BWR18_13335: 50S ribosomal protein L10 [K02864]
- BWR18_13365: 50S ribosomal protein L11 [K02867]
- BWR18_07925: 50S ribosomal protein L13 [K02871]
- BWR18_13105: 50S ribosomal protein L14 [K02874]
- BWR18_13040: 50S ribosomal protein L15 [K02876]
- BWR18_13135: 50S ribosomal protein L16 [K02878]
- BWR18_13010: 50S ribosomal protein L17 [K02879]
- BWR18_13075: 50S ribosomal protein L18 [K02881]
- BWR18_14005: 50S ribosomal protein L19 [K02884]
- BWR18_14475: 50S ribosomal protein L20 [K02887]
- BWR18_07250: 50S ribosomal protein L21 [K02888]
- BWR18_13145: 50S ribosomal protein L22 [K02890]
- BWR18_13175: 50S ribosomal protein L23 [K02892]
- BWR18_13100: 50S ribosomal protein L24 [K02895]
- BWR18_03555: 50S ribosomal protein L25/general stress protein Ctc [K02897]
- BWR18_07245: 50S ribosomal protein L27 [K02899]
- BWR18_01405: 50S ribosomal protein L28 [K02902]
- BWR18_13115: 50S ribosomal protein L29 [K02904]
- BWR18_13065: 50S ribosomal protein L30 [K02907]
- BWR18_14010: 50S ribosomal protein L31 [K02909]
- BWR18_08050: 50S ribosomal protein L32 [K02911]
- BWR18_03980: 50S ribosomal protein L33 [K02913]
- BWR18_12895: 50S ribosomal protein L34 [K02914]
- BWR18_14480: 50S ribosomal protein L35 [K02916]
- BWR18_18395: 50S ribosomal protein L36 [K02919]
- BWR18_18465: 16S ribosomal RNA [K01977]
- BWR18_18485: 23S ribosomal RNA [K01980]
- rrf (BWR18_18490): 5S ribosomal RNA [K01985]
